Organism: Xylella fastidiosa M23. Proteins placed by automatic annotation (unreviewed entries).

Sub-pathway: 2-hydroxy-3-oxobutyl phosphate from D-ribulose 5-phosphate
Step 1 of 1: 3,4-dihydroxy-2-butanone-4-phosphate synthase (EC 4.1.99.12). Genes: ribB (XfasM23_1846, B2I8Q6)
  D-ribulose 5-phosphate = (2S)-2-hydroxy-3-oxobutyl phosphate + formate + H(+) [RHEA:18457]

Sub-pathway: 5-amino-6-(D-ribitylamino)uracil from GTP
Step 1 of 4: GTP cyclohydrolase II (EC 3.5.4.25). Genes: ribA (XfasM23_0864, B2IAM3)
  GTP + 4 H2O = 2,5-diamino-6-hydroxy-4-(5-phosphoribosylamino)-pyrimidine + formate + 2 phosphate + 3 H(+) [RHEA:23704]
Step 2 of 4: diaminohydroxyphosphoribosylaminopyrimidine deaminase (EC 3.5.4.26); 5-amino-6-(5-phosphoribosylamino)uracil reductase (EC 1.1.1.193). Genes: XfasM23_1848 (B2I8Q8)
  2,5-diamino-6-hydroxy-4-(5-phosphoribosylamino)-pyrimidine + H2O + H(+) = 5-amino-6-(5-phospho-D-ribosylamino)uracil + NH4(+) [RHEA:21868]
  5-amino-6-(5-phospho-D-ribitylamino)uracil + NADP(+) = 5-amino-6-(5-phospho-D-ribosylamino)uracil + NADPH + H(+) [RHEA:17845]

Pathway: riboflavin biosynthesis (cofactor biosynthesis) in Xylella fastidiosa M23.
